Photosynthesis > photophosphorylation > chlororespiration > NADH dehydrogenase-like (NDH) complex > lumen subcomplex L
Hordeum vulgare, MapMan bin assignment (PLAZA 5.0)

Identifier: 1.1.8.1.4
Parent bin: Photosynthesis > photophosphorylation > chlororespiration > NADH dehydrogenase-like (NDH) complex
Child terms with annotated genes: Photosynthesis > photophosphorylation > chlororespiration > NADH dehydrogenase-like (NDH) complex > lumen subcomplex L > component PnsL1 (1); Photosynthesis > photophosphorylation > chlororespiration > NADH dehydrogenase-like (NDH) complex > lumen subcomplex L > component PnsL2/PQL1 (1); Photosynthesis > photophosphorylation > chlororespiration > NADH dehydrogenase-like (NDH) complex > lumen subcomplex L > component PnsL3/PQL2 (1); Photosynthesis > photophosphorylation > chlororespiration > NADH dehydrogenase-like (NDH) complex > lumen subcomplex L > component PnsL4 (1); Photosynthesis > photophosphorylation > chlororespiration > NADH dehydrogenase-like (NDH) complex > lumen subcomplex L > component PnsL5 (1)

Photosynthesis > photophosphorylation > chlororespiration > NADH dehydrogenase-like (NDH) complex > lumen subcomplex L > component PnsL1 (1):
- Horvu_MOREX_4H01G321700

Photosynthesis > photophosphorylation > chlororespiration > NADH dehydrogenase-like (NDH) complex > lumen subcomplex L > component PnsL2/PQL1 (1):
- Horvu_MOREX_6H01G306100

Photosynthesis > photophosphorylation > chlororespiration > NADH dehydrogenase-like (NDH) complex > lumen subcomplex L > component PnsL3/PQL2 (1):
Horvu_MOREX_2H01G479900

Photosynthesis > photophosphorylation > chlororespiration > NADH dehydrogenase-like (NDH) complex > lumen subcomplex L > component PnsL4 (1):
Horvu_MOREX_6H01G465400

Photosynthesis > photophosphorylation > chlororespiration > NADH dehydrogenase-like (NDH) complex > lumen subcomplex L > component PnsL5 (1):
Horvu_MOREX_1H01G003900
